Fatty acid synthesis in Kurthia senegalensis JC8E
Subsystem of AGORA2 Kurthia senegalensis JC8E, a genome-scale metabolic model of Kurthia senegalensis JC8E, version 2.01. It holds 119 reactions and 27 genes.
Reactions are grouped by the subsystem they have in other AGORA2 strains.

reaction | equation | compartment | EC | gene rule | PMID
3OAS2M3: 2-methylpropionyl-ACPmalonyl-[acyl-carrier-protein] C-acyltransferase (decarboxylating) | 2-methylpropionyl-ACP,isobutyryl-ACP + H+ + Malonyl-[acyl-carrier protein] -> 4-methyl-3-oxo-pentanoyl-ACP + acyl carrier protein + CO2 | cytoplasm | 2.3.1.41 | KSHG_RS03785 and KSHG_RS03780 | -
3OAR4M5: 4-methyl-3-oxo-pentanoyl-ACPNADP+ oxidoreductase | 4-methyl-3-oxo-pentanoyl-ACP + H+ + NADPH <-> 4-methyl-3-hydroxy-pentanoyl-ACP + NADP+ | cytoplasm | 1.1.1.100 | KSHG_RS02520 or KSHG_RS05310 or KSHG_RS11335 or KSHG_RS11590 or KSHG_RS00580 or KSHG_RS01540 or KSHG_RS02990 or KSHG_RS08505 or KSHG_RS08425 | -
3OAS3M4: 3-methylbutanoyl-ACPmalonyl-[acyl-carrier-protein] C-acyltransferase (decarboxylating) | 3-methylbutanoyl-ACP,isovaleryl-ACP + H+ + Malonyl-[acyl-carrier protein] -> 5-methyl-3-oxo-hexanoyl-ACP + acyl carrier protein + CO2 | cytoplasm | 2.3.1.41 | KSHG_RS03780 and KSHG_RS03785 | -
3OAR5M6: 5-methyl-3-oxo-hexanoyl-ACPNADP+ oxidoreductase | 5-methyl-3-oxo-hexanoyl-ACP + H+ + NADPH <-> 5-methyl-3-hydroxy-hexanoyl-ACP + NADP+ | cytoplasm | 1.1.1.100 | KSHG_RS08505 or KSHG_RS02990 or KSHG_RS01540 or KSHG_RS08425 or KSHG_RS00580 or KSHG_RS11335 or KSHG_RS11590 or KSHG_RS02520 or KSHG_RS05310 | -
3HAD5M6: 5-methyl-3-hydroxy-hexanoyl-ACP hydro-lyase | 5-methyl-3-hydroxy-hexanoyl-ACP -> 5-methyl-trans-hex-2-enoyl-ACP + H2O | cytoplasm | 4.2.1.59 | - | -
EAR5M6x: 5-methyl-trans-hex-2-enoyl-ACPNAD+ oxidoreductase (A-specific) | 5-methyl-trans-hex-2-enoyl-ACP + H+ + NADH -> 5-methyl-hexanoyl-ACP + NAD+ | cytoplasm | 1.3.1.9 | KSHG_RS02155 | -
3OAS5M6: 5-methyl-hexanoyl-ACPmalonyl-[acyl-carrier-protein] C-acyltransferase (decarboxylating) | 5-methyl-hexanoyl-ACP + H+ + Malonyl-[acyl-carrier protein] -> 7-methyl-3-oxo-octanoyl-ACP + acyl carrier protein + CO2 | cytoplasm | 2.3.1.41 | KSHG_RS03780 and KSHG_RS03785 | -
3OAR7M8: 7-methyl-3-oxo-octanoyl-ACPNADP+ oxidoreductase | 7-methyl-3-oxo-octanoyl-ACP + H+ + NADPH <-> 7-methyl-3-hydroxy-octanoyl-ACP + NADP+ | cytoplasm | 1.1.1.100 | KSHG_RS00580 or KSHG_RS02990 or KSHG_RS01540 or KSHG_RS08505 or KSHG_RS08425 or KSHG_RS02520 or KSHG_RS05310 or KSHG_RS11335 or KSHG_RS11590 | -
3HAD7M8: 7-methyl-3-hydroxy-octanoyl-ACP hydro-lyase | 7-methyl-3-hydroxy-octanoyl-ACP -> 7-methyl-trans-oct-2-enoyl-ACP + H2O | cytoplasm | 4.2.1.59 | - | -
EAR7M8x: 7-methyl-trans-oct-2-enoyl-ACPNAD+ oxidoreductase (A-specific) | 7-methyl-trans-oct-2-enoyl-ACP + H+ + NADH -> 7-methyl-octanoyl-ACP + NAD+ | cytoplasm | 1.3.1.9 | KSHG_RS02155 | -
3OAS7M8: 7-methyl-octanoyl-ACPmalonyl-[acyl-carrier-protein] C-acyltransferase (decarboxylating) | 7-methyl-octanoyl-ACP + H+ + Malonyl-[acyl-carrier protein] -> 9-methyl-3-oxo-decanoyl-ACP + acyl carrier protein + CO2 | cytoplasm | 2.3.1.41 | KSHG_RS03780 and KSHG_RS03785 | -
3OAR9M10: 9-methyl-3-oxo-decanoyl-ACPNADP+ oxidoreductase | 9-methyl-3-oxo-decanoyl-ACP + H+ + NADPH <-> 9-methyl-3-hydroxy-decanoyl-ACP + NADP+ | cytoplasm | 1.1.1.100 | KSHG_RS11590 or KSHG_RS11335 or KSHG_RS05310 or KSHG_RS02520 or KSHG_RS08425 or KSHG_RS08505 or KSHG_RS01540 or KSHG_RS02990 or KSHG_RS00580 | -
3HAD9M10: 9-methyl-3-hydroxy-decanoyl-ACP hydro-lyase | 9-methyl-3-hydroxy-decanoyl-ACP -> 9-methyl-trans-dec-2-enoyl-ACP + H2O | cytoplasm | 4.2.1.59 | - | -
EAR9M10x: 9-methyl-trans-dec-2-enoyl-ACPNAD+ oxidoreductase (A-specific) | 9-methyl-trans-dec-2-enoyl-ACP + H+ + NADH -> 9-methyl-decanoyl-ACP + NAD+ | cytoplasm | 1.3.1.9 | KSHG_RS02155 | -
3OAS9M10: 9-methyl-decanoyl-ACPmalonyl-[acyl-carrier-protein] C-acyltransferase (decarboxylating) | 9-methyl-decanoyl-ACP + H+ + Malonyl-[acyl-carrier protein] -> 11-methyl-3-oxo-dodecanoyl-ACP + acyl carrier protein + CO2 | cytoplasm | 2.3.1.41 | KSHG_RS03780 and KSHG_RS03785 | -
3OAR11M12: 11-methyl-3-oxo-dodecanoyl-ACPNADP+ oxidoreductase | 11-methyl-3-oxo-dodecanoyl-ACP + H+ + NADPH <-> 11-methyl-3-hydroxy-dodecanoyl-ACP + NADP+ | cytoplasm | 1.1.1.100 | KSHG_RS08425 or KSHG_RS08505 or KSHG_RS01540 or KSHG_RS02990 or KSHG_RS00580 or KSHG_RS11590 or KSHG_RS11335 or KSHG_RS05310 or KSHG_RS02520 | -
3HAD11M12: 11-methyl-3-hydroxy-dodecanoyl-ACP hydro-lyase | 11-methyl-3-hydroxy-dodecanoyl-ACP -> 11-methyl-trans-dodec-2-enoyl-ACP + H2O | cytoplasm | 4.2.1.59 | - | -
EAR11M12x: 11-methyl-trans-dodec-2-enoyl-ACPNAD+ oxidoreductase (A-specific) | 11-methyl-trans-dodec-2-enoyl-ACP + H+ + NADH -> 11-methyl-dodecanoyl-ACP + NAD+ | cytoplasm | 1.3.1.9 | KSHG_RS02155 | -
3OAS11M12: 11-methyl-dodecanoyl-ACPmalonyl-[acyl-carrier-protein] C-acyltransferase (decarboxylating) | 11-methyl-dodecanoyl-ACP + H+ + Malonyl-[acyl-carrier protein] -> 13-methyl-3-oxo-tetra-decanoyl-ACP + acyl carrier protein + CO2 | cytoplasm | 2.3.1.41 | KSHG_RS03780 and KSHG_RS03785 | -
3OAR13M14: 13-methyl-3-oxo-tetra-decanoyl-ACPNADP+ oxidoreductase | 13-methyl-3-oxo-tetra-decanoyl-ACP + H+ + NADPH <-> 13-methyl-3-hydroxy-tetra-decanoyl-ACP + NADP+ | cytoplasm | 1.1.1.100 | KSHG_RS08425 or KSHG_RS01540 or KSHG_RS08505 or KSHG_RS02990 or KSHG_RS00580 or KSHG_RS11590 or KSHG_RS11335 or KSHG_RS05310 or KSHG_RS02520 | -
3HAD13M14: 13-methyl-3-hydroxy-tetra-decanoyl-ACP hydro-lyase | 13-methyl-3-hydroxy-tetra-decanoyl-ACP -> 13-methyl-trans-tetra-dec-2-enoyl-ACP + H2O | cytoplasm | 4.2.1.59 | - | -
EAR13M14x: 13-methyl-trans-tetra-dec-2-enoyl-ACPNAD+ oxidoreductase (A-specific) | 13-methyl-trans-tetra-dec-2-enoyl-ACP + H+ + NADH -> 13-methyl-tetra-decanoyl-ACP + NAD+ | cytoplasm | 1.3.1.9 | KSHG_RS02155 | -
3OAS13M14: 13-methyl-tetra-decanoyl-ACPmalonyl-[acyl-carrier-protein] C-acyltransferase (decarboxylating) | 13-methyl-tetra-decanoyl-ACP + H+ + Malonyl-[acyl-carrier protein] -> 15-methyl-3-oxo-hexa-decanoyl-ACP + acyl carrier protein + CO2 | cytoplasm | 2.3.1.41 | KSHG_RS03785 and KSHG_RS03780 | -
3OAR15M16: 15-methyl-3-oxo-hexa-decanoyl-ACPNADP+ oxidoreductase | 15-methyl-3-oxo-hexa-decanoyl-ACP + H+ + NADPH <-> 15-methyl-3-hydroxy-hexa-decanoyl-ACP + NADP+ | cytoplasm | 1.1.1.100 | KSHG_RS01540 or KSHG_RS08505 or KSHG_RS02990 or KSHG_RS08425 or KSHG_RS00580 or KSHG_RS11335 or KSHG_RS11590 or KSHG_RS02520 or KSHG_RS05310 | -
3HAD15M16: 15-methyl-3-hydroxy-hexa-decanoyl-ACP hydro-lyase | 15-methyl-3-hydroxy-hexa-decanoyl-ACP -> 15-methyl-trans-hexa-dec-2-enoyl-ACP + H2O | cytoplasm | 4.2.1.59 | - | -
EAR15M16x: 15-methyl-trans-hexa-dec-2-enoyl-ACPNAD+ oxidoreductase (A-specific) | 15-methyl-trans-hexa-dec-2-enoyl-ACP + H+ + NADH -> 15-methyl-hexa-decanoyl-ACP + NAD+ | cytoplasm | 1.3.1.9 | KSHG_RS02155 | -
3OAS4M3O6: 4-methyl-3-oxo-hexanoyl-ACPmalonyl-[acyl-carrier-protein] C-acyltransferase (decarboxylating) | 2-methylbutanoyl-ACP,2-methylbutyryl-ACP + H+ + Malonyl-[acyl-carrier protein] -> 4-methyl-3-oxo-hexanoyl-ACP + acyl carrier protein + CO2 | cytoplasm | 2.3.1.41 | KSHG_RS03780 and KSHG_RS03785 | -
3OAR4M6: 4-methyl-3-oxo-hexanoyl-ACPNADP+ oxidoreductase | 4-methyl-3-oxo-hexanoyl-ACP + H+ + NADPH <-> 4-methyl-3-hydroxy-hexanoyl-ACP + NADP+ | cytoplasm | 1.1.1.100 | KSHG_RS00580 or KSHG_RS01540 or KSHG_RS02990 or KSHG_RS08505 or KSHG_RS08425 or KSHG_RS02520 or KSHG_RS05310 or KSHG_RS11335 or KSHG_RS11590 | -
3HAD4M6: 4-methyl-3-hydroxy-hexanoyl-ACP hydro-lyase | 4-methyl-3-hydroxy-hexanoyl-ACP -> 4-methyl-trans-hex-2-enoyl-ACP + H2O | cytoplasm | 4.2.1.59 | - | -
EAR4M6x: 4-methyl-trans-hex-2-enoyl-ACPNAD+ oxidoreductase (A-specific) | 4-methyl-trans-hex-2-enoyl-ACP + H+ + NADH -> 4-methyl-hexanoyl-ACP + NAD+ | cytoplasm | 1.3.1.9 | KSHG_RS02155 | -
3OAS4M6: 4-methyl-hexanoyl-ACPmalonyl-[acyl-carrier-protein] C-acyltransferase (decarboxylating) | 4-methyl-hexanoyl-ACP + H+ + Malonyl-[acyl-carrier protein] -> 6-methyl-3-oxo-octanoyl-ACP + acyl carrier protein + CO2 | cytoplasm | 2.3.1.41 | KSHG_RS03780 and KSHG_RS03785 | -
3OAR6M8: 6-methyl-3-oxo-octanoyl-ACPNADP+ oxidoreductase | 6-methyl-3-oxo-octanoyl-ACP + H+ + NADPH <-> 6-methyl-3-hydroxy-octanoyl-ACP + NADP+ | cytoplasm | 1.1.1.100 | KSHG_RS08505 or KSHG_RS01540 or KSHG_RS02990 or KSHG_RS08425 or KSHG_RS00580 or KSHG_RS11335 or KSHG_RS11590 or KSHG_RS02520 or KSHG_RS05310 | -
3HAD6M8: 6-methyl-3-hydroxy-octanoyl-ACP hydro-lyase | 6-methyl-3-hydroxy-octanoyl-ACP -> 6-methyl-trans-oct-2-enoyl-ACP + H2O | cytoplasm | 4.2.1.59 | - | -
EAR6M8x: 6-methyl-trans-oct-2-enoyl-ACPNAD+ oxidoreductase (A-specific) | 6-methyl-trans-oct-2-enoyl-ACP + H+ + NADH -> 6-methyl-octanoyl-ACP + NAD+ | cytoplasm | 1.3.1.9 | KSHG_RS02155 | -
3OAS6M8: 6-methyl-octanoyl-ACPmalonyl-[acyl-carrier-protein] C-acyltransferase (decarboxylating) | 6-methyl-octanoyl-ACP + H+ + Malonyl-[acyl-carrier protein] -> 8-methyl-3-oxo-decanoyl-ACP + acyl carrier protein + CO2 | cytoplasm | 2.3.1.41 | KSHG_RS03780 and KSHG_RS03785 | -
3OAR8M10: 8-methyl-3-oxo-decanoyl-ACPNADP+ oxidoreductase | 8-methyl-3-oxo-decanoyl-ACP + H+ + NADPH <-> 8-methyl-3-hydroxy-decanoyl-ACP + NADP+ | cytoplasm | 1.1.1.100 | KSHG_RS11335 or KSHG_RS11590 or KSHG_RS02520 or KSHG_RS05310 or KSHG_RS02990 or KSHG_RS01540 or KSHG_RS08505 or KSHG_RS08425 or KSHG_RS00580 | -
3HAD8M10: 8-methyl-3-hydroxy-decanoyl-ACP hydro-lyase | 8-methyl-3-hydroxy-decanoyl-ACP -> 8-methyl-trans-dec-2-enoyl-ACP + H2O | cytoplasm | 4.2.1.59 | - | -
EAR8M10x: 8-methyl-trans-dec-2-enoyl-ACPNAD+ oxidoreductase (A-specific) | 8-methyl-trans-dec-2-enoyl-ACP + H+ + NADH -> 8-methyl-decanoyl-ACP + NAD+ | cytoplasm | 1.3.1.9 | KSHG_RS02155 | -
3OAS8M10: 8-methyl-decanoyl-ACPmalonyl-[acyl-carrier-protein] C-acyltransferase (decarboxylating) | 8-methyl-decanoyl-ACP + H+ + Malonyl-[acyl-carrier protein] -> 10-methyl-3-oxo-dodecanoyl-ACP + acyl carrier protein + CO2 | cytoplasm | 2.3.1.41 | KSHG_RS03780 and KSHG_RS03785 | -
3OAR10M12: 10-methyl-3-oxo-dodecanoyl-ACPNADP+ oxidoreductase | 10-methyl-3-oxo-dodecanoyl-ACP + H+ + NADPH <-> 10-methyl-3-hydroxy-dodecanoyl-ACP + NADP+ | cytoplasm | 1.1.1.100 | KSHG_RS02520 or KSHG_RS05310 or KSHG_RS11335 or KSHG_RS11590 or KSHG_RS00580 or KSHG_RS08505 or KSHG_RS02990 or KSHG_RS01540 or KSHG_RS08425 | -
3HAD10M12: 10-methyl-3-hydroxy-dodecanoyl-ACP hydro-lyase | 10-methyl-3-hydroxy-dodecanoyl-ACP -> 10-methyl-trans-dodec-2-enoyl-ACP + H2O | cytoplasm | 4.2.1.59 | - | -
EAR10M12x: 10-methyl-trans-dodec-2-enoyl-ACPNAD+ oxidoreductase (A-specific) | 10-methyl-trans-dodec-2-enoyl-ACP + H+ + NADH -> 10-methyl-dodecanoyl-ACP + NAD+ | cytoplasm | 1.3.1.9 | KSHG_RS02155 | -
3OAS10M12: 10-methyl-dodecanoyl-ACPmalonyl-[acyl-carrier-protein] C-acyltransferase (decarboxylating) | 10-methyl-dodecanoyl-ACP + H+ + Malonyl-[acyl-carrier protein] -> 12-methyl-3-oxo-tetra-decanoyl-ACP + acyl carrier protein + CO2 | cytoplasm | 2.3.1.41 | KSHG_RS03785 and KSHG_RS03780 | -
3OAR12M14: 12-methyl-3-oxo-tetra-decanoyl-ACPNADP+ oxidoreductase | 12-methyl-3-oxo-tetra-decanoyl-ACP + H+ + NADPH <-> 12-methyl-3-hydroxy-tetra-decanoyl-ACP + NADP+ | cytoplasm | 1.1.1.100 | KSHG_RS11335 or KSHG_RS11590 or KSHG_RS02520 or KSHG_RS05310 or KSHG_RS08505 or KSHG_RS01540 or KSHG_RS02990 or KSHG_RS08425 or KSHG_RS00580 | -
3HAD12M14: 12-methyl-3-hydroxy-tetra-decanoyl-ACP hydro-lyase | 12-methyl-3-hydroxy-tetra-decanoyl-ACP -> 12-methyl-trans-tetra-dec-2-enoyl-ACP + H2O | cytoplasm | 4.2.1.59 | - | -
EAR12M14x: 12-methyl-trans-tetra-dec-2-enoyl-ACPNAD+ oxidoreductase (A-specific) | 12-methyl-trans-tetra-dec-2-enoyl-ACP + H+ + NADH -> 12-methyl-tetra-decanoyl-ACP + NAD+ | cytoplasm | 1.3.1.9 | KSHG_RS02155 | -
3OAS12M14: 12-methyl-tetra-decanoyl-ACPmalonyl-[acyl-carrier-protein] C-acyltransferase (decarboxylating) | 12-methyl-tetra-decanoyl-ACP + H+ + Malonyl-[acyl-carrier protein] -> 14-methyl-3-oxo-hexa-decanoyl-ACP + acyl carrier protein + CO2 | cytoplasm | 2.3.1.41 | KSHG_RS03780 and KSHG_RS03785 | -
3OAR14M16: 14-methyl-3-oxo-hexa-decanoyl-ACPNADP+ oxidoreductase | 14-methyl-3-oxo-hexa-decanoyl-ACP + H+ + NADPH <-> 14-methyl-3-hydroxy-hexa-decanoyl-ACP + NADP+ | cytoplasm | 1.1.1.100 | KSHG_RS11590 or KSHG_RS11335 or KSHG_RS05310 or KSHG_RS02520 or KSHG_RS08425 or KSHG_RS01540 or KSHG_RS02990 or KSHG_RS08505 or KSHG_RS00580 | -
3HAD14M16: 14-methyl-3-hydroxy-hexa-decanoyl-ACP hydro-lyase | 14-methyl-3-hydroxy-hexa-decanoyl-ACP -> 14-methyl-trans-hexa-dec-2-enoyl-ACP + H2O | cytoplasm | 4.2.1.59 | - | -
EAR14M16x: 14-methyl-trans-hexa-dec-2-enoyl-ACPNAD+ oxidoreductase (A-specific) | 14-methyl-trans-hexa-dec-2-enoyl-ACP + H+ + NADH -> 14-methyl-hexa-decanoyl-ACP + NAD+ | cytoplasm | 1.3.1.9 | KSHG_RS02155 | -
EAR100x: enoyl-[acyl-carrier-protein] reductase (NADH) (n-C10:0) | H+ + NADH + trans-Dec-2-enoyl-[acyl-carrier protein] -> Decanoyl-ACP (n-C10:0ACP) + NAD+ | cytoplasm | 1.3.1.9 | KSHG_RS02155 | -
3OAS120: 3-oxoacyl-[acyl-carrier-protein] synthase (n-C12:0) | Decanoyl-ACP (n-C10:0ACP) + H+ + Malonyl-[acyl-carrier protein] -> 3-Oxododecanoyl-[acyl-carrier protein] + acyl carrier protein + CO2 | cytoplasm | 2.3.1.41 | KSHG_RS03785 and KSHG_RS03780 | -
3OAR120: 3-oxoacyl-[acyl-carrier-protein] reductase (n-C12:0) | 3-Oxododecanoyl-[acyl-carrier protein] + H+ + NADPH <-> (R)-3-Hydroxydodecanoyl-[acyl-carrier protein] + NADP+ | cytoplasm | 1.1.1.100 | KSHG_RS00580 or KSHG_RS02990 or KSHG_RS01540 or KSHG_RS08505 or KSHG_RS08425 or KSHG_RS02520 or KSHG_RS05310 or KSHG_RS11335 or KSHG_RS11590 | -
EAR10M11x: 10-methyl-trans-undec-2-enoyl-ACPNAD+ oxidoreductase (A-specific) | 10-methyl-trans-undec-2-enoyl-ACP + H+ + NADH -> 10-methyl-undecanoyl-ACP + NAD+ | cytoplasm | 1.3.1.9 | KSHG_RS02155 | -
3OAS10M11: 10-methyl-undecanoyl-ACPmalonyl-[acyl-carrier-protein] C-acyltransferase (decarboxylating) | 10-methyl-undecanoyl-ACP + H+ + Malonyl-[acyl-carrier protein] -> 12-methyl-3-oxo-tridecanoyl-ACP + acyl carrier protein + CO2 | cytoplasm | 2.3.1.41 | KSHG_RS03780 and KSHG_RS03785 | -
3OAR12M13: 12-methyl-3-oxo-tridecanoyl-ACPNADP+ oxidoreductase | 12-methyl-3-oxo-tridecanoyl-ACP + H+ + NADPH <-> 12-methyl-3-hydroxy-tridecanoyl-ACP + NADP+ | cytoplasm | 1.1.1.100 | KSHG_RS08425 or KSHG_RS02990 or KSHG_RS01540 or KSHG_RS08505 or KSHG_RS00580 or KSHG_RS11590 or KSHG_RS11335 or KSHG_RS05310 or KSHG_RS02520 | -
EAR120x: enoyl-[acyl-carrier-protein] reductase (NADH) (n-C12:0) | H+ + NADH + trans-Dodec-2-enoyl-[acyl-carrier protein] -> Dodecanoyl-ACP (n-C12:0ACP) + NAD+ | cytoplasm | 1.3.1.9 | KSHG_RS02155 | -
3OAS140: 3-oxoacyl-[acyl-carrier-protein] synthase (n-C14:0) | Dodecanoyl-ACP (n-C12:0ACP) + H+ + Malonyl-[acyl-carrier protein] -> 3-Oxotetradecanoyl-[acyl-carrier protein] + acyl carrier protein + CO2 | cytoplasm | 2.3.1.41 | KSHG_RS03785 and KSHG_RS03780 | -
3OAR140: 3-oxoacyl-[acyl-carrier-protein] reductase (n-C14:0) | 3-Oxotetradecanoyl-[acyl-carrier protein] + H+ + NADPH <-> (R)-3-Hydroxytetradecanoyl-[acyl-carrier protein] + NADP+ | cytoplasm | 1.1.1.100 | KSHG_RS02520 or KSHG_RS05310 or KSHG_RS11335 or KSHG_RS11590 or KSHG_RS00580 or KSHG_RS01540 or KSHG_RS02990 or KSHG_RS08505 or KSHG_RS08425 | -
EAR12M13x: 12-methyl-trans-tridec-2-enoyl-ACPNAD+ oxidoreductase (A-specific) | 12-methyl-trans-tridec-2-enoyl-ACP + H+ + NADH -> 12-methyl-tridecanoyl-ACP + NAD+ | cytoplasm | 1.3.1.9 | KSHG_RS02155 | -
3OAS12M13: 12-methyl-tridecanoyl-ACPmalonyl-[acyl-carrier-protein] C-acyltransferase (decarboxylating) | 12-methyl-tridecanoyl-ACP + H+ + Malonyl-[acyl-carrier protein] -> 14-methyl-3-oxo-pentadecanoyl-ACP + acyl carrier protein + CO2 | cytoplasm | 2.3.1.41 | KSHG_RS03785 and KSHG_RS03780 | -
3OAR14M15: 14-methyl-3-oxo-pentadecanoyl-ACPNADP+ oxidoreductase | 14-methyl-3-oxo-pentadecanoyl-ACP + H+ + NADPH <-> 14-methyl-3-hydroxy-pentadecanoyl-ACP + NADP+ | cytoplasm | 1.1.1.100 | KSHG_RS08425 or KSHG_RS01540 or KSHG_RS02990 or KSHG_RS08505 or KSHG_RS00580 or KSHG_RS11590 or KSHG_RS11335 or KSHG_RS05310 or KSHG_RS02520 | -
EAR140x: enoyl-[acyl-carrier-protein] reductase (NADH) (n-C14:0) | H+ + NADH + trans-Tetradec-2-enoyl-[acyl-carrier protein] -> Myristoyl-ACP (n-C14:0ACP) + NAD+ | cytoplasm | 1.3.1.9 | KSHG_RS02155 | -
3OAS160: 3-oxoacyl-[acyl-carrier-protein] synthase (n-C16:0) | H+ + Malonyl-[acyl-carrier protein] + Myristoyl-ACP (n-C14:0ACP) -> 3-Oxohexadecanoyl-[acyl-carrier protein] + acyl carrier protein + CO2 | cytoplasm | 2.3.1.41 | KSHG_RS03785 and KSHG_RS03780 | -
3OAR160: 3-oxoacyl-[acyl-carrier-protein] reductase (n-C16:0) | 3-Oxohexadecanoyl-[acyl-carrier protein] + H+ + NADPH <-> R-3-hydroxypalmitoyl-[acyl-carrier protein] + NADP+ | cytoplasm | 1.1.1.100 | KSHG_RS11335 or KSHG_RS11590 or KSHG_RS02520 or KSHG_RS05310 or KSHG_RS02990 or KSHG_RS08505 or KSHG_RS01540 or KSHG_RS08425 or KSHG_RS00580 | -
EAR14M15x: 14-methyl-trans-pentadec-2-enoyl-ACPNAD+ oxidoreductase (A-specific) | 14-methyl-trans-pentadec-2-enoyl-ACP + H+ + NADH -> 14-methyl-pentadecanoyl-ACP + NAD+ | cytoplasm | 1.3.1.9 | KSHG_RS02155 | -
EAR160x: enoyl-[acyl-carrier-protein] reductase (NADH) (n-C16:0) | H+ + NADH + trans-Hexadec-2-enoyl-[acyl-carrier protein] -> NAD+ + Palmitoyl-ACP (n-C16:0ACP) | cytoplasm | 1.3.1.9 | KSHG_RS02155 | -
3OAS180: 3-oxoacyl-[acyl-carrier-protein] synthase (n-C18:0) | H+ + Malonyl-[acyl-carrier protein] + Palmitoyl-ACP (n-C16:0ACP) -> 3-Oxooctadecanoyl-[acyl-carrier protein] + acyl carrier protein + CO2 | cytoplasm | 2.3.1.41 | KSHG_RS03780 and KSHG_RS03785 | -
3OAR180: 3-oxoacyl-[acyl-carrier-protein] reductase (n-C18:0) | 3-Oxooctadecanoyl-[acyl-carrier protein] + H+ + NADPH <-> (R)-3-Hydroxyoctadecanoyl-[acyl-carrier protein] + NADP+ | cytoplasm | 1.1.1.100 | KSHG_RS02990 or KSHG_RS08505 or KSHG_RS01540 or KSHG_RS08425 or KSHG_RS00580 or KSHG_RS11335 or KSHG_RS11590 or KSHG_RS02520 or KSHG_RS05310 | -
EAR180x: enoyl-[acyl-carrier-protein] reductase (NADH) (n-C18:0) | H+ + NADH + trans-octadec-2-enoyl-[acyl-carrier protein] -> NAD+ + Octadecanoyl-ACP (n-C18:0ACP) | cytoplasm | 1.3.1.9 | KSHG_RS02155 | -
EAR40x: enoyl-[acyl-carrier-protein] reductase (NADH) (n-C4:0) | But-2-enoyl-[acyl-carrier protein] + H+ + NADH -> Butyryl-ACP (n-C4:0ACP) + NAD+ | cytoplasm | 1.3.1.9 | KSHG_RS02155 | -
3OAS60: 3-oxoacyl-[acyl-carrier-protein] synthase (n-C6:0) | Butyryl-ACP (n-C4:0ACP) + H+ + Malonyl-[acyl-carrier protein] -> 3-Oxohexanoyl-[acyl-carrier protein] + acyl carrier protein + CO2 | cytoplasm | 2.3.1.41 | KSHG_RS03785 and KSHG_RS03780 | -
3OAR60: 3-oxoacyl-[acyl-carrier-protein] reductase (n-C6:0) | 3-Oxohexanoyl-[acyl-carrier protein] + H+ + NADPH <-> (R)-3-Hydroxyhexanoyl-[acyl-carrier protein] + NADP+ | cytoplasm | 1.1.1.100 | KSHG_RS08425 or KSHG_RS01540 or KSHG_RS02990 or KSHG_RS08505 or KSHG_RS00580 or KSHG_RS11590 or KSHG_RS11335 or KSHG_RS05310 or KSHG_RS02520 | -
EAR4M5x: 4-methyl-trans-pent-2-enoyl-ACPNAD+ oxidoreductase (A-specific) | 4-methyl-trans-pent-2-enoyl-ACP + H+ + NADH -> 4-methyl-pentanoyl-ACP + NAD+ | cytoplasm | 1.3.1.9 | KSHG_RS02155 | -
3OAS4M5: 4-methyl-pentanoyl-ACPmalonyl-[acyl-carrier-protein] C-acyltransferase (decarboxylating) | 4-methyl-pentanoyl-ACP + H+ + Malonyl-[acyl-carrier protein] -> 6-methyl-3-oxo-heptanoyl-ACP + acyl carrier protein + CO2 | cytoplasm | 2.3.1.41 | KSHG_RS03785 and KSHG_RS03780 | -
3OAR6M7: 6-methyl-3-oxo-heptanoyl-ACPNADP+ oxidoreductase | 6-methyl-3-oxo-heptanoyl-ACP + H+ + NADPH <-> 6-methyl-3-hydroxy-heptanoyl-ACP + NADP+ | cytoplasm | 1.1.1.100 | KSHG_RS01540 or KSHG_RS02990 or KSHG_RS08505 or KSHG_RS08425 or KSHG_RS00580 or KSHG_RS11335 or KSHG_RS11590 or KSHG_RS02520 or KSHG_RS05310 | -
EAR60x: enoyl-[acyl-carrier-protein] reductase (NADH) (n-C6:0) | H+ + NADH + trans-Hex-2-enoyl-[acyl-carrier protein] -> Hexanoyl-ACP (n-C6:0ACP) + NAD+ | cytoplasm | 1.3.1.9 | KSHG_RS02155 | -
3OAS80: 3-oxoacyl-[acyl-carrier-protein] synthase (n-C8:0) | H+ + Hexanoyl-ACP (n-C6:0ACP) + Malonyl-[acyl-carrier protein] -> 3-Oxooctanoyl-[acyl-carrier protein] + acyl carrier protein + CO2 | cytoplasm | 2.3.1.41 | KSHG_RS03780 and KSHG_RS03785 | -
3OAR80: 3-oxoacyl-[acyl-carrier-protein] reductase (n-C8:0) | 3-Oxooctanoyl-[acyl-carrier protein] + H+ + NADPH <-> (R)-3-Hydroxyoctanoyl-[acyl-carrier protein] + NADP+ | cytoplasm | 1.1.1.100 | KSHG_RS05310 or KSHG_RS02520 or KSHG_RS11590 or KSHG_RS11335 or KSHG_RS00580 or KSHG_RS08425 or KSHG_RS02990 or KSHG_RS01540 or KSHG_RS08505 | -
EAR6M7x: 6-methyl-trans-hept-2-enoyl-ACPNAD+ oxidoreductase (A-specific) | 6-methyl-trans-hept-2-enoyl-ACP + H+ + NADH -> 6-methyl-heptanoyl-ACP + NAD+ | cytoplasm | 1.3.1.9 | KSHG_RS02155 | -
3OAS6M7: 6-methyl-heptanoyl-ACPmalonyl-[acyl-carrier-protein] C-acyltransferase (decarboxylating) | 6-methyl-heptanoyl-ACP + H+ + Malonyl-[acyl-carrier protein] -> 8-methyl-3-oxo-nonanoyl-ACP + acyl carrier protein + CO2 | cytoplasm | 2.3.1.41 | KSHG_RS03785 and KSHG_RS03780 | -
3OAR8M9: 8-methyl-3-oxo-nonanoyl-ACPNADP+ oxidoreductase | 8-methyl-3-oxo-nonanoyl-ACP + H+ + NADPH <-> 8-methyl-3-hydroxy-nonanoyl-ACP + NADP+ | cytoplasm | 1.1.1.100 | KSHG_RS00580 or KSHG_RS08425 or KSHG_RS08505 or KSHG_RS01540 or KSHG_RS02990 or KSHG_RS05310 or KSHG_RS02520 or KSHG_RS11590 or KSHG_RS11335 | -
EAR80x: enoyl-[acyl-carrier-protein] reductase (NADH) (n-C8:0) | H+ + NADH + trans-Oct-2-enoyl-[acyl-carrier protein] -> NAD+ + Octanoyl-ACP (n-C8:0ACP) | cytoplasm | 1.3.1.9 | KSHG_RS02155 | -
3OAS100: 3-oxoacyl-[acyl-carrier-protein] synthase (n-C10:0) | H+ + Malonyl-[acyl-carrier protein] + Octanoyl-ACP (n-C8:0ACP) -> 3-Oxodecanoyl-[acyl-carrier protein] + acyl carrier protein + CO2 | cytoplasm | 2.3.1.41 | KSHG_RS03780 and KSHG_RS03785 | -
3OAR100: 3-oxoacyl-[acyl-carrier-protein] reductase (n-C10:0) | 3-Oxodecanoyl-[acyl-carrier protein] + H+ + NADPH <-> (R)-3-Hydroxydecanoyl-[acyl-carrier protein] + NADP+ | cytoplasm | 1.1.1.100 | KSHG_RS11335 or KSHG_RS11590 or KSHG_RS02520 or KSHG_RS05310 or KSHG_RS01540 or KSHG_RS02990 or KSHG_RS08505 or KSHG_RS08425 or KSHG_RS00580 | -
EAR8M9x: 8-methyl-trans-non-2-enoyl-ACPNAD+ oxidoreductase (A-specific) | 8-methyl-trans-non-2-enoyl-ACP + H+ + NADH -> 8-methyl-nonanoyl-ACP + NAD+ | cytoplasm | 1.3.1.9 | KSHG_RS02155 | -
3OAS8M9: 8-methyl-nonanoyl-ACPmalonyl-[acyl-carrier-protein] C-acyltransferase (decarboxylating) | 8-methyl-nonanoyl-ACP + H+ + Malonyl-[acyl-carrier protein] -> 10-methyl-3-oxo-undecanoyl-ACP + acyl carrier protein + CO2 | cytoplasm | 2.3.1.41 | KSHG_RS03785 and KSHG_RS03780 | -
3OAR10M11: 10-methyl-3-oxo-undecanoyl-ACPNADP+ oxidoreductase | 10-methyl-3-oxo-undecanoyl-ACP + H+ + NADPH <-> 10-methyl-3-hydroxy-undecanoyl-ACP + NADP+ | cytoplasm | 1.1.1.100 | KSHG_RS01540 or KSHG_RS02990 or KSHG_RS08505 or KSHG_RS08425 or KSHG_RS00580 or KSHG_RS11335 or KSHG_RS11590 or KSHG_RS02520 or KSHG_RS05310 | -
ECOAH12: 3-hydroxyacyl-CoA dehydratase (3-hydroxyisobutyryl-CoA) | 2-Methylprop-2-enoyl-CoA + H2O -> (S)-3-Hydroxyisobutyryl-CoA | cytoplasm | 4.2.1.17 | KSHG_RS03265 or KSHG_RS06690 or KSHG_RS01130 or KSHG_RS12280 | -
ECOAH1R: 3-hydroxyacyl-CoA ((R)-3-hydroxybutanoyl-CoA) | (R)-3-hydroxybutanoyl-CoA(4-) <-> crotonoyl-CoA(4-) + H2O | cytoplasm | 4.2.1.55 | KSHG_RS13375 | -
ECOAH1: 3-hydroxyacyl-CoA dehydratase (3-hydroxybutanoyl-CoA) | (S)-3-hydroxybutanoyl-CoA(4-) <-> crotonoyl-CoA(4-) + H2O | cytoplasm | 4.2.1.17 | KSHG_RS12280 or KSHG_RS01130 or KSHG_RS06690 or KSHG_RS03265 | -
ECOAH9: 2-Methylprop-2-enoyl-CoA (2-Methylbut-2-enoyl-CoA) | 2-methylcrotonoyl-CoA(4-) + H2O <-> (2S,3S)-3-hydroxy-2-methylbutanoyl-CoA(4-) | cytoplasm | 4.2.1.17 | KSHG_RS03265 or KSHG_RS01130 or KSHG_RS12280 or KSHG_RS06690 or KSHG_RS11805 | -
HACD9: 3-hydroxyacyl-CoA dehydrogenase (2-Methylacetoacetyl-CoA) | (2S,3S)-3-hydroxy-2-methylbutanoyl-CoA(4-) + NAD+ <-> 2-methylacetoacetyl-CoA(4-) + H+ + NADH | cytoplasm | 1.1.1.35 | KSHG_RS11805 and (KSHG_RS11805 or KSHG_RS10705 or KSHG_RS00865) | -
FACOAL140i: Fatty-Acid- Coenzyme A Ligase (Tetradecanoate) | ATP + CoA + tetradecanoate (n-C14:0) -> AMP + Diphosphate + Tetradecanoyl-CoA (n-C14:0CoA) | cytoplasm | 6.2.1.3 | KSHG_RS04880 or KSHG_RS00495 or KSHG_RS02455 or KSHG_RS12140 or KSHG_RS06700 or KSHG_RS05490 or KSHG_RS08820 | -
FACOAL160i: C160 Fatty Acid Activation | ATP + CoA + Hexadecanoate (n-C16:0) -> AMP + Palmitoyl-CoA (n-C16:0CoA) + Diphosphate | cytoplasm | 6.2.1.3 | KSHG_RS12140 or KSHG_RS02455 or KSHG_RS06700 or KSHG_RS04880 or KSHG_RS00495 or KSHG_RS05490 or KSHG_RS08820 | -
FACOAL161: Fatty-Acid- Coenzyme A Ligase (Hexadecenoate) | ATP + CoA + Hexadecenoate (n-C16:1) <-> AMP + Hexadecenoyl-CoA (n-C16:1CoA) + Diphosphate | cytoplasm | - | KSHG_RS05490 or KSHG_RS08820 or KSHG_RS04880 or KSHG_RS00495 or KSHG_RS12140 or KSHG_RS02455 or KSHG_RS06700 | -
FACOAL180i: C180 Fatty Acid Activation | ATP + CoA + octadecanoate (n-C18:0) -> AMP + Diphosphate + Stearoyl-CoA (n-C18:0CoA) | cytoplasm | 6.2.1.3 | KSHG_RS02455 or KSHG_RS12140 or KSHG_RS06700 or KSHG_RS00495 or KSHG_RS04880 or KSHG_RS05490 or KSHG_RS08820 | -
FACOAL181i: C181 Fatty Acid Activation | ATP + CoA + octadecenoate (n-C18:1) -> AMP + Octadecenoyl-CoA (n-C18:1CoA) + Diphosphate | cytoplasm | 6.2.1.3 | KSHG_RS06700 or KSHG_RS12140 or KSHG_RS02455 or KSHG_RS04880 or KSHG_RS00495 or KSHG_RS08820 or KSHG_RS05490 | -
FACOALAI15: fatty-acid--CoA ligase (ANTEISO15) | ATP + CoA + Fatty acid (Anteiso-C15:0) <-> fa4coa,Anteiso-C15:0 CoA Anteisopentadecanoyl-CoA + AMP + Diphosphate | cytoplasm | 6.2.1.3 | KSHG_RS08820 or KSHG_RS05490 or KSHG_RS06700 or KSHG_RS12140 or KSHG_RS02455 or KSHG_RS00495 or KSHG_RS04880 | -
FACOALAI17: fatty-acid--CoA ligase (ANTEISO17) | ATP + CoA + Fatty acid (Anteiso-C17:0) <-> fa12coa,Anteiso-C17:0 CoA Anteisoheptadecanoyl-CoA + AMP + Diphosphate | cytoplasm | 6.2.1.3 | KSHG_RS08820 or KSHG_RS05490 or KSHG_RS00495 or KSHG_RS04880 or KSHG_RS06700 or KSHG_RS12140 or KSHG_RS02455 | -
FACOALI14: fatty-acid--CoA ligase (ISO14) | ATP + CoA + Fatty acid (Iso-C14:0) <-> AMP + fa1coa,Iso-C14:0 CoA Isotetradecanoyl-CoA + Diphosphate | cytoplasm | 6.2.1.3 | KSHG_RS05490 or KSHG_RS08820 or KSHG_RS00495 or KSHG_RS04880 or KSHG_RS12140 or KSHG_RS02455 or KSHG_RS06700 | -
FACOALI15: fatty-acid--CoA ligase (ISO15) | ATP + CoA + Fatty acid (Iso-C15:0) <-> AMP + fa3coa,Iso-C15:0 CoA Isopentadecanoyl-CoA + Diphosphate | cytoplasm | 6.2.1.3 | KSHG_RS08820 or KSHG_RS05490 or KSHG_RS06700 or KSHG_RS02455 or KSHG_RS12140 or KSHG_RS00495 or KSHG_RS04880 | -
FACOALI16: fatty-acid--CoA ligase (ISO16) | ATP + CoA + Fatty acid (iso-C16:0) <-> AMP + fa6coa,Iso-C16:0 CoA Isohexadecanoyl-CoA + Diphosphate | cytoplasm | 6.2.1.3 | KSHG_RS04880 or KSHG_RS00495 or KSHG_RS06700 or KSHG_RS02455 or KSHG_RS12140 or KSHG_RS08820 or KSHG_RS05490 | -
FACOALI17: fatty-acid--CoA ligase (ISO17) | ATP + CoA + Fatty acid (Iso-C17:0) <-> AMP + fa11coa, Iso-C17:0 CoA Isoheptadecanoyl-CoA + Diphosphate | cytoplasm | 6.2.1.3 | KSHG_RS06700 or KSHG_RS12140 or KSHG_RS02455 or KSHG_RS04880 or KSHG_RS00495 or KSHG_RS08820 or KSHG_RS05490 | -
HACD1: 3-hydroxyacyl-CoA dehydrogenase (acetoacetyl-CoA) | Acetoacetyl-CoA + H+ + NADH <-> (S)-3-hydroxybutanoyl-CoA(4-) + NAD+ | cytoplasm | 1.1.1.35 | KSHG_RS11805 and (KSHG_RS00865 or KSHG_RS11805 or KSHG_RS10705) | -
HACD2: 3-hydroxyacyl-CoA dehydrogenase (3-oxohexanoyl-CoA) | 3-Oxohexanoyl-CoA + H+ + NADH <-> (S)-3-Hydroxyhexanoyl-CoA + NAD+ | cytoplasm | 1.1.1.35 | KSHG_RS11805 and (KSHG_RS11805 or KSHG_RS10705 or KSHG_RS00865) | -
HACD3: 3-hydroxyacyl-CoA dehydrogenase (3-oxooctanoyl-CoA) | 3-Oxooctanoyl-CoA + H+ + NADH <-> (S)-3-Hydroxyoctanoyl-CoA + NAD+ | cytoplasm | 1.1.1.35 | (KSHG_RS11805 or KSHG_RS00865 or KSHG_RS10705) and KSHG_RS11805 | -
ECOAH3: 3-hydroxyacyl-CoA dehydratase (3-hydroxyoctanoyl-CoA) | (S)-3-Hydroxyoctanoyl-CoA <-> H2O + trans-Oct-2-enoyl-CoA | cytoplasm | 4.2.1.17 | KSHG_RS03265 or KSHG_RS06690 or KSHG_RS01130 or KSHG_RS12280 | -
HACD4: 3-hydroxyacyl-CoA dehydrogenase (3-oxodecanoyl-CoA) | 3-Oxodecanoyl-CoA + H+ + NADH <-> (S)-3-Hydroxydecanoyl-CoA + NAD+ | cytoplasm | 1.1.1.35 | (KSHG_RS00865 or KSHG_RS11805 or KSHG_RS10705) and KSHG_RS11805 | -
ECOAH4: 3-hydroxyacyl-CoA dehydratase (3-hydroxydecanoyl-CoA) | (S)-3-Hydroxydecanoyl-CoA <-> trans-Dec-2-enoyl-CoA + H2O | cytoplasm | 4.2.1.17 | KSHG_RS03265 or KSHG_RS01130 or KSHG_RS12280 or KSHG_RS06690 | -
HACD5: 3-hydroxyacyl-CoA dehydrogenase (3-oxododecanoyl-CoA) | 3-Oxododecanoyl-CoA + H+ + NADH <-> (S)-3-Hydroxydodecanoyl-CoA + NAD+ | cytoplasm | 1.1.1.35 | KSHG_RS11805 and (KSHG_RS11805 or KSHG_RS10705 or KSHG_RS00865) | -
ECOAH5: 3-hydroxyacyl-CoA dehydratase (3-hydroxydodecanoyl-CoA) | (S)-3-Hydroxydodecanoyl-CoA <-> trans-Dodec-2-enoyl-CoA + H2O | cytoplasm | 4.2.1.17 | KSHG_RS06690 or KSHG_RS12280 or KSHG_RS01130 or KSHG_RS03265 | -
HACD6: 3-hydroxyacyl-CoA dehydrogenase (3-oxotetradecanoyl-CoA) | 3-Oxotetradecanoyl-CoA + H+ + NADH <-> (S)-3-Hydroxytetradecanoyl-CoA + NAD+ | cytoplasm | 1.1.1.35 | KSHG_RS11805 and (KSHG_RS11805 or KSHG_RS10705 or KSHG_RS00865) | -
ECOAH6: 3-hydroxyacyl-CoA dehydratase (3-hydroxytetradecanoyl-CoA) | (S)-3-Hydroxytetradecanoyl-CoA <-> H2O + trans-Tetradec-2-enoyl-CoA | cytoplasm | 4.2.1.17 | KSHG_RS03265 or KSHG_RS01130 or KSHG_RS12280 or KSHG_RS06690 | -
HACD7: 3-hydroxyacyl-CoA dehydrogenase (3-oxohexadecanoyl-CoA) | 3-oxopalmitoyl-CoA(4-) + H+ + NADH <-> (S)-3-Hydroxyhexadecanoyl-CoA + NAD+ | cytoplasm | 1.1.1.35 | KSHG_RS11805 and (KSHG_RS00865 or KSHG_RS11805 or KSHG_RS10705) | -
ECOAH7: 3-hydroxyacyl-CoA dehydratase (3-hydroxyhexadecanoyl-CoA) | (S)-3-Hydroxyhexadecanoyl-CoA <-> H2O + trans-Hexadec-2-enoyl-CoA | cytoplasm | 4.2.1.17 | KSHG_RS03265 or KSHG_RS06690 or KSHG_RS01130 or KSHG_RS12280 | -
HADPCOADH3: 3-hydroxyadipyl-CoA dehydrogenase (NADH) | (3S)-3-Hydroxyadipyl-CoA + NAD+ -> H+ + NADH + 3-Oxoadipyl-CoA | cytoplasm | 1.1.1.35 | (KSHG_RS00865 or KSHG_RS11805 or KSHG_RS10705) and KSHG_RS11805 | -
KAS14: beta-ketoacyl-ACP synthase | Acetyl-ACP + H+ + Malonyl-[acyl-carrier protein] -> acyl carrier protein + Acetoacetyl-ACP + CO2 | cytoplasm | 2.3.1.41 | KSHG_RS03785 and KSHG_RS03780 | -
3OAR40: 3-oxoacyl-[acyl-carrier-protein] reductase (n-C4:0) | Acetoacetyl-ACP + H+ + NADPH <-> (3R)-3-Hydroxyacyl-[acyl-carrier protein] + NADP+ | cytoplasm | 1.1.1.100 | KSHG_RS05310 or KSHG_RS02520 or KSHG_RS11590 or KSHG_RS11335 or KSHG_RS00580 or KSHG_RS08425 or KSHG_RS01540 or KSHG_RS02990 or KSHG_RS08505 | -